Phytohormone action > jasmonic acid > biosynthesis > 13-lipoxygenase (LOX)
Schrenkiella parvula, MapMan bin assignment (PLAZA 5.0)

Identifier: 11.7.1.2
Parent bin: Phytohormone action > jasmonic acid > biosynthesis

Genes assigned to this bin (5):
- Sp1g00040
- Sp1g15560
- Sp5g00010
- Sp5g22580
- Sp5g27600
